Organism: Cajanus Cajan
Source: PigeonpeaCyc enzyme list, placed on PMN pathways by enzyme name (computationally predicted pathway/genome database)
The source copy stores no step order; order and directions below are inferred from shared metabolites.

Reaction steps:
1. L-glutamate + H+ => 4-aminobutanoate + CO2 (EC 4.1.1.15)
   enzyme: glutamate decarboxylase A, encoded by CAJAN_19606.1, CAJAN_19612.1, CAJAN_19618.1, CAJAN_19621.1, CAJAN_19623.1, CAJAN_19624.1, CAJAN_19625.1, CAJAN_19627.1, CAJAN_29413.1, CAJAN_29421.1, CAJAN_26172.1, CAJAN_01401.1, CAJAN_23036.1, CAJAN_23037.1
2. 4-aminobutanoate + 2-oxoglutarate => succinate semialdehyde + L-glutamate (EC 2.6.1.19)
   enzyme: 4-aminobutyrate aminotransferase, encoded by CAJAN_21055.1
3. succinate semialdehyde + H2O + NAD+ => succinate + NADH + 2 H+ (EC 1.2.1.24)
   enzyme: succinate semialdehyde dehydrogenase (NAD+), encoded by CAJAN_14057.1
4. 2 L-glutamate + 2 oxidized ferredoxin [iron-sulfur] cluster <=> 2-oxoglutarate + L-glutamine + 2 reduced ferredoxin [iron-sulfur] cluster + 2 H+ (EC 1.4.7.1)
   enzyme: glutamate dehydrogenase (ferredoxin), encoded by CAJAN_30166.1

Genes (17): CAJAN_19606.1, CAJAN_19612.1, CAJAN_19618.1, CAJAN_19621.1, CAJAN_19623.1, CAJAN_19624.1, CAJAN_19625.1, CAJAN_19627.1, CAJAN_29413.1, CAJAN_29421.1, CAJAN_26172.1, CAJAN_01401.1, CAJAN_23036.1, CAJAN_23037.1, CAJAN_21055.1, CAJAN_14057.1, CAJAN_30166.1

This is the pathway GABA shunt II

Identifier: PWY-8346
Pathway class: 4-Aminobutanoate Degradation; L-glutamate Degradation
Sub-pathways: 4-aminobutanoate degradation I
Expected taxonomic range: Viridiplantae; Cyanobacteriota
